# UGT2A3
Organism: Homo sapiens
Evidence: text mining, prediction, high-throughput screens or automatic expansion of pathway diagrams; not curated as such by hand
Identifier: Q6UWM9
Protein name: UDP-glucuronosyltransferase 2A3

Text-mined or predicted regulation:
Transcription factors without a cited paper, each regulates transcription of UGT2A3: CEBPA, CTCF, FOXA1, PRDM14, TFAP2C [PAZAR, DoRothEA confidence D]; HNF4A [ARACNe-GTEx, PAZAR, DoRothEA confidence D]; TAL1, YY1 [ENCODE-distal]

Intercellular roles and location: intracellular, transmembrane, transmembrane predicted